Organism: Aedoeadaptatus ivorii. Proteins placed by automatic annotation (unreviewed entries).

Sub-pathway: UMP from uracil
Step 1 of 1: uracil phosphoribosyltransferase (EC 2.4.2.9). Genes: upp (NCTC13079_00318, A0A3S4YNN8)
  UMP + diphosphate = 5-phospho-alpha-D-ribose 1-diphosphate + uracil [RHEA:13017]

Sub-pathway: UMP from uridine
Step 1 of 1: uridine/cytidine kinase (EC 2.7.1.48). Genes: udk (NCTC13079_00911, A0A448V1W1)
  uridine + ATP = UMP + ADP + H(+) [RHEA:16825]
  cytidine + ATP = CMP + ADP + H(+) [RHEA:24674]

Pathway: UMP biosynthesis via salvage pathway (pyrimidine metabolism) in Aedoeadaptatus ivorii.
